One subsystem of EMBL GEMs Yersinia ruckeri Big Creek 74, a genome-scale metabolic model of Yersinia ruckeri Big Creek 74: 15 reactions and 28 genes.
The model file names no subsystems; reactions are grouped by the subsystem or pathway that their identifiers have in BiGG, VMH, KEGG or MetaCyc, so a group may be only a fragment of its pathway.

- Cys-Gly + H2O -> L-Cysteine + Glycine in the cytosol. Alanyl aminopeptidase (cys-gly) (EC 3.4.13.18), encoded by YR821_RS12525 [WP_004718038_1] or pepD [WP_004720268_1] or pepA [WP_004720452_1] or pepN [WP_038251330_1] or WP_038276850.1.
- O-Acetyl-L-serine + Reduced thioredoxin + Thiosulfate <-> Acetate + L-Cysteine + H+ + Sulfite + Oxidized thioredoxin in the cytosol. Cysteine synthase  Thiosulfate (EC 2.5.1.47, 2.5.1.49, 4.2.99.8), encoded by YR821_RS01005 [WP_004718531_1].
- L-Cysteine + H2O -> Hydrogen sulfide + Ammonium + Pyruvate in the cytosol. Cysteine Desulfhydrase (EC 4.4.1.8), encoded by YR821_RS10315 [WP_004723363_1] or WP_038242896.1.
- O-Acetyl-L-serine + Hydrogen sulfide -> Acetate + L-Cysteine + H+ in the cytosol. Cysteine synthase (EC 2.5.1.65), encoded by YR821_RS01005 [WP_004718531_1] or YR821_RS04355 [WP_004718713_1] or cysM [WP_004722774_1] or cysK [WP_004722783_1].
- L-Cysteine -> L-Alanine + Sulfur in the cytosol. Cysteine desulfurase, encoded by YR821_RS12525 [WP_004718038_1].
- O-Acetyl-L-serine + Hydrogen sulfide -> Acetate + L-Cysteine in the cytosol. Cysteine synthase (EC 2.5.1.47, 2.5.1.65), encoded by YR821_RS01005 [WP_004718531_1].
- 5 H+ + 3 NADPH + Sulfite -> 3 H2O + Hydrogen sulfide + 3 NADP+ in the cytosol. Sulfite reductase  NADPH2 (EC 1.8.1.2), encoded by YR821_RS13220 [WP_004719691_1].
- D-Cysteine + H2O -> Hydrogen sulfide + Ammonium + Pyruvate in the cytosol. D-cysteine desulfhydrase (EC 4.4.1.15), encoded by YR821_RS10315 [WP_004723363_1] or fliZ [WP_038240764_1].
- ATP + GTP + H2O + Sulfate -> Adenosine 5'-phosphosulfate + GDP + Phosphate + Diphosphate in the cytosol. Sulfate adenyltransferase (EC 2.7.7.4), encoded by tuf [WP_038244641_1] or (cysD [WP_004719142_1] and WP_038245046.1) or (cysD [WP_004719142_1] and WP_038245368.1).
- Adenosine 5'-phosphosulfate + ATP -> ADP + H+ + 3'-Phosphoadenylyl sulfate in the cytosol. Adenylyl-sulfate kinase (EC 2.7.1.25), encoded by cysC [WP_004719144_1].
- 3'-Phosphoadenylyl sulfate + Reduced thioredoxin -> 2 H+ + Adenosine 3',5'-bisphosphate + Sulfite + Oxidized thioredoxin in the cytosol. Phosphoadenylyl-sulfate reductase (thioredoxin) (EC 1.8.4.8), encoded by trxA [WP_004721646_1] or trxC [WP_039957666_1] or WP_045844462.1 or (trxA [WP_004721646_1] and WP_045844462.1) or (YR821_RS11625 [WP_038244271_1] and WP_045844462.1).
- H2O + Adenosine 3',5'-bisphosphate -> AMP + Phosphate in the cytosol. 3',5'-bisphosphate nucleotidase (EC 3.1.3.7), encoded by WP_038241822.1.
- Glutaredoxin (reduced) + 3'-Phosphoadenylyl sulfate -> Glutaredoxin (oxidized) + 2 H+ + Adenosine 3',5'-bisphosphate + Sulfite in the cytosol. Phosphoadenylyl-sulfate reductase (glutaredoxin) (EC 1.8.4.8), encoded by YR821_RS06180 [WP_004717272_1] or YR821_RS08815 [WP_004717631_1] or grxC [WP_004719571_1] or WP_045844462.1 or (YR821_RS06180 [WP_004717272_1] and WP_045844462.1) or (YR821_RS08815 [WP_004717631_1] and WP_045844462.1) or (grxC [WP_004719571_1] and WP_045844462.1).
- Acetyl-CoA + L-Serine <-> O-Acetyl-L-serine + CoA in the cytosol. Serine O-acetyltransferase (EC 2.3.1.30), encoded by cysE [WP_004719568_1].
- O-Acetyl-L-serine + Thiosulfate -> Acetate + S-Sulfo-L-cysteine in the cytosol. O-acetyl-L-serine sulfhydrylase (EC 2.5.1.47), encoded by YR821_RS01005 [WP_004718531_1] or cysM [WP_004722774_1] or WP_038242005.1.

Genes: cysC, YR821_RS01005, YR821_RS12525, pepD, pepA, pepN, WP_038276850.1, WP_038241822.1, YR821_RS10315, fliZ, WP_038242896.1, YR821_RS04355, cysM, cysK, trxA, trxC, WP_045844462.1, YR821_RS11625, YR821_RS06180, YR821_RS08815, grxC, tuf, cysD, WP_038245046.1, WP_038245368.1, cysE, WP_038242005.1, YR821_RS13220

Subsystem: Cysteine Metabolism